Organism: Rattus norvegicus (translated from human by orthology)
Evidence: text mining, prediction, high-throughput screens or automatic expansion of pathway diagrams; not curated as such by hand

Text-mined or predicted regulation:
- Transcription factors without a cited paper, each regulates transcription of [this gene product]: A0A8I5ZMQ8, Egr1, Foxp1, Tfap2c [PAZAR, DoRothEA confidence D]; Mbd3 [ReMap, DoRothEA confidence D]

Target: Rasl10a
Identifier: A0A8I6ALJ9